Pathway: Lysosome - Christiangramia flava
KEGG pathway gfl04142
Organism: Christiangramia flava (Prokaryotes > Bacteria > Bacteroidota > Christiangramia)
Derived from the reference map by orthology, which does not show that the pathway is active here.
Class: Cellular Processes > Transport and catabolism

Genes:
GRFL_0152: Sulfatase modifying factor 1 precursor (C-alpha-formyglycine-generating enzyme 1) [K13444; EC 1.8.3.7]
GRFL_0925: Glycosyl hydrolase, family 30 [K01201; EC 3.2.1.45]
GRFL_2250: Beta-galactosidase [K01195; EC 3.2.1.31]
GRFL_0306: Beta-hexosaminidase [K12373; EC 3.2.1.52]
GRFL_1402: Beta-hexosaminidase [K12373; EC 3.2.1.52]
GRFL_1426: Arylsulfatase [K01135; EC 3.1.6.12]
GRFL_1913: L-asparaginase [K01444; EC 3.5.1.26]
